Organism: Luteibaculum oceani. Proteins placed by automatic annotation (unreviewed entries).

Sub-pathway: 7,8-dihydroneopterin triphosphate from GTP
Step 1 of 1: GTP cyclohydrolase I (EC 3.5.4.16). Genes: folE (FRX97_08655, A0A5C6V0G9)
  GTP + H2O = 7,8-dihydroneopterin 3'-triphosphate + formate + H(+) [RHEA:17473]

Pathway: 7,8-dihydroneopterin triphosphate biosynthesis (cofactor biosynthesis) in Luteibaculum oceani.
